Protein ubiquitination in Diploscapter pachys

Class: Protein modification. Proteins placed by automatic annotation (unreviewed entries).

Other members. Genes: WR25_01510 (A0A2A2J1V9), WR25_06779 (A0A2A2J3T3), WR25_15856 (A0A2A2J802), WR25_21476 (A0A2A2JEM8), WR25_21477 (A0A2A2JF01), WR25_02916 (A0A2A2JG77), WR25_14773 (A0A2A2JKL4), WR25_00141 (A0A2A2JLM6), WR25_06863 (A0A2A2JMZ8), WR25_17714 (A0A2A2JN51), WR25_20866 (A0A2A2JPF8), WR25_26257 (A0A2A2JT72), WR25_18491 (A0A2A2JTR5), WR25_18490 (A0A2A2JTW9), WR25_06654 (A0A2A2JUG9), WR25_19287 (A0A2A2JUH9), WR25_22510 (A0A2A2JXV1), WR25_24639 (A0A2A2JZP4), WR25_23193 (A0A2A2K0F3), WR25_23345 (A0A2A2K1V3), WR25_23348 (A0A2A2K272), WR25_11008 (A0A2A2K2T0), WR25_03535 (A0A2A2K4K1), WR25_09687 (A0A2A2K873), WR25_10656 (A0A2A2K9A3), WR25_03062 (A0A2A2KBK1), WR25_12234 (A0A2A2KC24), WR25_00072 (A0A2A2KEJ3), WR25_21113 (A0A2A2KTN3), WR25_15263 (A0A2A2KUP4), WR25_00313 (A0A2A2L0A0), WR25_08087 (A0A2A2L1R6), WR25_21522 (A0A2A2L3C9), WR25_09359 (A0A2A2L5N6), WR25_24801 (A0A2A2L5V5), WR25_03181 (A0A2A2L7N5), WR25_23377 (A0A2A2L824), WR25_06341 (A0A2A2LA26), WR25_07761 (A0A2A2LAC6), WR25_08686 (A0A2A2LBH1), WR25_08683 (A0A2A2LBI7), WR25_06160 (A0A2A2LCS6), WR25_17971 (A0A2A2LCV2), WR25_11353 (A0A2A2LCZ9), WR25_22056 (A0A2A2LEE6), WR25_04506 (A0A2A2LFU0), WR25_04516 (A0A2A2LG77), WR25_26197 (A0A2A2LGB2), WR25_19425 (A0A2A2LIC5), WR25_21637 (A0A2A2LL69), WR25_24238 (A0A2A2LL82), WR25_24650 (A0A2A2LMG8), WR25_14213 (A0A2A2LMP4), WR25_07992 (A0A2A2LNX0), WR25_06019 (A0A2A2LQY9), WR25_08932 (A0A2A2LS44), WR25_19647 (A0A2A2LTN0), WR25_05658 (A0A2A2LVD5), WR25_27148 (A0A2A2LWZ5), WR25_04365 (A0A2A2LYQ0), WR25_04452 (A0A2A2LZI9), WR25_10881 (A0A2A2LZK7), WR25_05321 (A0A2A2M0U3)
